One subsystem of EMBL GEMs Porphyrobacter tepidarius DSM 10594, a genome-scale metabolic model of Porphyrobacter tepidarius DSM 10594: 12 reactions and 10 genes.
The model file names no subsystems; reactions are grouped by the subsystem or pathway that their identifiers have in BiGG, VMH, KEGG or MetaCyc, so a group may be only a fragment of its pathway.

- Sedoheptulose 1,7-bisphosphate ⇌ Dihydroxyacetone phosphate + D-Erythrose 4-phosphate in the cytosol. Sedoheptulose 1,7-bisphosphate D-glyceraldehyde-3-phosphate-lyase (EC 4.1.2.13), encoded by WP_086618562.1.
- Glyceraldehyde 3-phosphate + Sedoheptulose 7-phosphate ⇌ D-Erythrose 4-phosphate + D-Fructose 6-phosphate in the cytosol. Transaldolase (EC 2.2.1.2), encoded by WP_086616863.1.
- D-Erythrose 4-phosphate + D-Xylulose 5-phosphate ⇌ D-Fructose 6-phosphate + Glyceraldehyde 3-phosphate in the cytosol. Transketolase (EC 2.2.1.1), encoded by WP_086618571.1.
- Alpha-D-Ribose 5-phosphate + D-Xylulose 5-phosphate ⇌ Glyceraldehyde 3-phosphate + Sedoheptulose 7-phosphate in the cytosol. Transketolase (EC 2.2.1.1), encoded by WP_086618571.1.
- D-Glucose 6-phosphate + Nicotinamide adenine dinucleotide phosphate ⇌ 6-phospho-D-glucono-1,5-lactone + H+ + Nicotinamide adenine dinucleotide phosphate - reduced in the cytosol. Glucose 6-phosphate dehydrogenase (EC 1.1.1.49), encoded by WP_086617079.1.
- 6-phospho-D-glucono-1,5-lactone + H2O → 6-Phospho-D-gluconate + H+ in the cytosol. 6-phosphogluconolactonase (EC 3.1.1.31), encoded by WP_086619135.1.
- 6-Phospho-D-gluconate → 2-Dehydro-3-deoxy-D-gluconate 6-phosphate + H2O in the cytosol. 6-phosphogluconate dehydratase (EC 4.2.1.12), encoded by WP_086617080.1.
- 2-Dehydro-3-deoxy-D-gluconate 6-phosphate → Glyceraldehyde 3-phosphate + Pyruvate in the cytosol. 2-dehydro-3-deoxy-phosphogluconate aldolase (EC 4.1.2.55), encoded by WP_086617081.1.
- D-Glucose 6-phosphate ⇌ Beta D glucose 6 phosphate in the cytosol. Glucose 6 phosphate isomerase (EC 5.3.1.9), encoded by WP_086619812.1.
- Nicotinamide adenine dinucleotide phosphate + Beta D glucose 6 phosphate → 6-phospho-D-glucono-1,5-lactone + H+ + Nicotinamide adenine dinucleotide phosphate - reduced in the cytosol. Beta-D-Glucose-6-phosphate NADP+ 1-oxoreductase (EC 1.1.1.49), encoded by WP_086617079.1.
- Alpha-D-Ribose 5-phosphate ⇌ D-Ribulose 5-phosphate in the cytosol. Ribose-5-phosphate isomerase (EC 5.3.1.6), encoded by WP_086618469.1.
- D-Ribulose 5-phosphate ⇌ D-Xylulose 5-phosphate in the cytosol. Ribulose 5-phosphate 3-epimerase (EC 5.1.3.1), encoded by WP_086618312.1.

Subsystem: Pentose phosphate pathway